Flagellar assembly - Chromobacterium violaceum
KEGG pathway cvi02040
Organism: Chromobacterium violaceum (Prokaryotes > Bacteria > Betaproteobacteria > Chromobacterium)
Derived from the reference map by orthology, which does not show that the pathway is active here.
Class: Cellular Processes > Cell motility

Genes:
  fliE (CV_3137): flagellar hook-basal body complex protein [K02408]
  CV_3000: probable flagellar hook-basal body complex protein [K02408]
  fliF1 (CV_3136): flagellar M-ring protein [K02409]
  fliF2 (CV_2999): flagellar M-ring protein [K02409]
  fliG1 (CV_3135): flagellar motor switch protein [K02410]
  fliG2 (CV_2998): flagellar motor switch protein [K02410]
  fliH (CV_2997): flagellar assembly protein [K02411]
  fliI1 (CV_3134): flagellum-specific ATP synthase [K02412; EC 7.4.2.8]
  fliI2 (CV_2996): flagellum-specific ATP synthase [K02412; EC 7.4.2.8]
  CV_3133: probable flagellar protein FliJ [K02413]
  CV_3132: hypothetical protein [K02414]
  CV_2992: conserved hypothetical protein [K02414]
  fliL (CV_3131): flagellar fliL transmembrane protein [K02415]
  CV_2991: conserved hypothetical protein [K02415]
  fliM (CV_3130): flagellar motor switch protein [K02416]
  CV_3001: hypothetical protein [K02416]
  fliN (CV_3129): flagellar motor switch protein [K02417]
  CV_3002: probable flagellar motor switch protein [K02417]
  CV_3128: probable Flagellar protein FliO [K02418]
  CV_3127: probable flagellar biosynthetic protein fliP [K02419]
  fliP (CV_3003): flagellar biosynthetic protein fliP [K02419]
  fliQ1 (CV_3125): flagellar biosynthetic protein FliQ [K02420]
  fliQ2 (CV_3004): flagellar biosynthetic protein FliQ [K02420]
  fliR1 (CV_3124): flagellar biosynthetic protein FliR [K02421]
  fliR2 (CV_3005): flagellar biosynthetic protein FliR [K02421]
  fhiA (CV_3007): fhiA protein [K02400]
  flhA (CV_1025): flagellar biosynthesis protein flhA [K02400]
  flhB2 (CV_3006): flagellar biosynthetic protein flhB [K02401]
  flhB1 (CV_1026): flagellar biosynthetic protein flhB [K02401]
  CV_1700: probable flagella basal body P-ring formation protein flgA [K02386]
  CV_0999: probable flagella basal body P-ring formation protein flgA [K02386]
  CV_1701: probable flagellar basal-body rod protein flgB [K02387]
  flgB (CV_2888): flagellar basal-body rod protein flgB [K02387]
  flgC2 (CV_1702): flagellar basal-body rod protein flgC [K02388]
  flgC1 (CV_2887): flagellar basal-body rod protein flgC [K02388]
  flgD2 (CV_1703): basal-body rod modification protein FlgD [K02389]
  flgD1 (CV_2886): basal-body rod modification protein FlgD [K02389]
  flgE2 (CV_1704): flagellar hook protein flgE [K02390]
  flgE1 (CV_2885): flagellar hook protein flgE [K02390]
  flgF2 (CV_1705): flagellar basal-body rod protein FlgF [K02391]
  flgF1 (CV_2884): flagellar basal-body rod protein flgF [K02391]
  flgG2 (CV_1706): flagellar basal-body rod protein flgG [K02392]
  flgG1 (CV_2883): flagellar basal-body rod protein FlgG [K02392]
  flgH2 (CV_1707): flagellar L-ring protein flgH [K02393]
  flgH1 (CV_2882): flagellar L-ring protein precursor flgH [K02393]
  flgI2 (CV_1708): flagellar P-ring protein precursor flgI [K02394]
  flgI1 (CV_2881): flagellar P-ring protein precursor flgI [K02394]
  flgJ (CV_2880): flagellar protein flgJ [K02395]
  CV_2984: probable flagellar protein flgJ [K02395]
  flgK2 (CV_1709): flagellar hook-associated protein FlgK [K02396]
  flgK1 (CV_2879): flagellar hook-associated protein 1 [K02396]
  flgL2 (CV_1710): flagellar hook-associated protein 3 [K02397]
  flgL1 (CV_2878): flagellar hook-associated protein 3 [K02397]
  CV_1906: hypothetical protein [K09860]
  fliC3 (CV_3878): flagellin [K02406]
  fliC1 (CV_3879): flagellin [K02406]
  flaD (CV_3011): flagellin D [K02406]
  fliC2 (CV_2495): flagellin [K02406]
  CV_3876: probable flagellar protein [K02407]
  fliD (CV_2994): flagellar hook-associated protein [K02407]
  CV_2305: probable flagellar protein [K02407]
  CV_3729: probable flagellar protein [K02407]
  CV_3875: probable flagellar protein FliS [K02422]
  fliS2 (CV_2993): flagellar protein FliS [K02422]
  lafT (CV_2989): chemotaxis lafT protein [K02556]
  motA1 (CV_2026): chemotaxis motA protein [K02556]
  motA2 (CV_1021): chemotaxis motA protein [K02556]
  lafU (CV_2988): chemotaxis lafU protein [K02557]
  motB1 (CV_1814): chemotaxis motB protein [K02557]
  motB2 (CV_2027): chemotaxis motB protein [K02557]
  flgM (CV_1000): negative regulator of flagellin synthesis [K02398]
  CV_2986: hypothetical protein [K02398]
  CV_1001: hypothetical protein [K02399]
  CV_2985: hypothetical protein [K02399]
  fliY (CV_2969): amino acid ABC transporter, periplasmic-binding protein [K02424]
  CV_2983: probable amino acid ABC transporter, periplasmic-binding protein [K02424]
  CV_4053: probable amino acid ABC transporter, periplasmic-binding protein [K02424]
  rpoD (CV_3762): RNA polymerase sigma factor RpoD [K03086]
  rpoN (CV_3332): RNA polymerase N (sigma54) factor [K03092]
  CV_3138: probable two-component response regulator [K10943]
  fliA2 (CV_2990): RNA polymerase sigma factor for flagellar operon [K02405]
  fliA1 (CV_1022): RNA polymerase sigma factor for flagellar operon [K02405]
